Glycerophospholipid metabolism in Paludisphaera borealis

Class: Membrane lipid metabolism. Proteins placed by automatic annotation (unreviewed entries).

Member: glycerol-3-phosphate dehydrogenase [NAD(P)(+)] (EC 1.1.1.94); glycerol-3-phosphate dehydrogenase (NAD(+)) (EC 1.1.1.8). Genes: gpsA (BSF38_04438, A0A1U7CVB6)
  sn-glycerol 3-phosphate + NAD(+) = dihydroxyacetone phosphate + NADH + H(+) [RHEA:11092]
  sn-glycerol 3-phosphate + NADP(+) = dihydroxyacetone phosphate + NADPH + H(+) [RHEA:11096]
